Organism: Brassica napus
Source: MapMan bin assignment (PLAZA 5.0)

Genes assigned to this bin (6):
A06p16250, A08p29490, C05p18600, C07p23340, C08p19950, C08p52780

MapMan bin: Vesicle trafficking > endocytic trafficking > ESCRT-mediated sorting > ESCRT-III complex > associated component FREE1
Identifier: 22.4.1.3.7
Parent bin: Vesicle trafficking > endocytic trafficking > ESCRT-mediated sorting > ESCRT-III complex
